Organism: Pectobacterium atrosepticum SCRI1043. Proteins placed by automatic annotation (unreviewed entries).

Sub-pathway: L-glutamate from L-proline
Step 2 of 2: L-glutamate gamma-semialdehyde dehydrogenase (EC 1.2.1.88); proline dehydrogenase (EC 1.5.5.2). Genes: putA (ECA4217, Q6CZD5)
  L-glutamate 5-semialdehyde + NAD(+) + H2O = L-glutamate + NADH + 2 H(+) [RHEA:30235]
  L-proline + a quinone = (S)-1-pyrroline-5-carboxylate + a quinol + H(+) [RHEA:23784]

Pathway: L-proline degradation into L-glutamate (amino-acid degradation) in Pectobacterium atrosepticum SCRI1043.
